Protein modification > phosphorylation > protein kinase (BUD32)
Trifolium pratense, MapMan bin assignment (PLAZA 5.0)

Identifier: 18.4.9
Parent bin: Protein modification > phosphorylation

Genes assigned to this bin (1):
- TPR.G25688
